AMP biosynthesis via salvage pathway in Tenuibacillus multivorans

Class: Purine metabolism. Proteins placed by automatic annotation (unreviewed entries).

Sub-pathway: AMP from ADP
Step 1 of 1: adenylate kinase (EC 2.7.4.3). Genes: adk (SAMN05216498_0167, A0A1H0F736)
  AMP + ATP = 2 ADP [RHEA:12973]

Sub-pathway: AMP from adenine
Step 1 of 1: adenine phosphoribosyltransferase (EC 2.4.2.7). Genes: apt (SAMN05216498_1716, A0A1G9ZIR3)
  AMP + diphosphate = 5-phospho-alpha-D-ribose 1-diphosphate + adenine [RHEA:16609]
